16bestgem Pythium ultimum: glycine betaine degradation I
Organism: Globisporangium ultimum
5 reactions and 5 genes.

reaction | equation | compartment | EC | gene rule | PMID
Trimethylaminoacetate:L-homosysteine S-methyltransferase | L-homocysteine + glycine betaine -> L-methionine + N,N-dimethylglycine | cytosol | - | PYU1_T009340 | -
5,10-Methylenetetrahydrofolate:glycine hydroxymethyltransferase | L-serine + a tetrahydrofolate <-> glycine + a 5,10-methylenetetrahydrofolate + H2O | cytosol | - | (PYU1_T013082) or (PYU1_T000527) | -
RXN-15124 | 2-aminoprop-2-enoate -> 2-iminopropanoate | cytosol | - | - | -
RXN-15127 | 2-iminopropanoate + H2O -> pyruvate + ammonium | cytosol | - | PYU1_T002052 | -
Sarcosine:oxygen oxidoreductase (demethylating) | dioxygen + H2O + sarcosine -> glycine + formaldehyde + hydrogen peroxide | cytosol | - | PYU1_T012139 | -

Genes: PYU1_T009340, PYU1_T013082, PYU1_T000527, PYU1_T002052, PYU1_T012139